Steroid hormone biosynthesis in Phytophthora infestans (strain T30-4)
Subsystem of Path2Models BMID000000140564, a genome-scale metabolic model of Phytophthora infestans (strain T30-4). It holds 4 reactions and 1 gene.
The model assigns no subsystems; reactions are grouped by the KEGG pathway of their KEGG reaction, so a group may be only a fragment of its pathway. Arrows are two-way because the pipeline did not curate directions.

- H(+) + NADH(2-) + estrone <-> 17beta-estradiol + NAD(+) in the intracellular. Estradiol-17beta:NAD+ 17-oxidoreductase (EC 1.1.1.51, 1.1.1.62), encoded by PITG_00127.
- H(+) + estrone + NADPH <-> 17beta-estradiol + NADP(+) in the intracellular. Estradiol-17beta:NADP+ 17-oxidoreductase (EC 1.1.1.51, 1.1.1.62), encoded by PITG_00127.
- H(+) + 16alpha-hydroxyestrone + NADPH <-> estriol + NADP(+) in the intracellular. Estriol:NADP+ 17-oxidoreductase (EC 1.1.1.62), encoded by PITG_00127.
- H(+) + NADH(2-) + 16alpha-hydroxyestrone <-> estriol + NAD(+) in the intracellular. Estriol:NAD+ 17-oxidoreductase (EC 1.1.1.62), encoded by PITG_00127.